Organism: Saccharum spontaneum
Source: MapMan bin assignment (PLAZA 5.0)

Genes assigned to this bin (2):
- Sspon.05G0003980-2D
- Sspon.05G0003980-1A

MapMan bin: RNA biosynthesis > transcriptional regulation > transcription factor (LFY)
Identifier: 15.5.38
Parent bin: RNA biosynthesis > transcriptional regulation
